LPS lipid A biosynthesis in Desulfosporosinus metallidurans

Class: Bacterial outer membrane biogenesis. Proteins placed by automatic annotation (unreviewed entries).

Member: glucosamine-1-phosphate N-acetyltransferase (EC 2.3.1.157); UDP-N-acetylglucosamine diphosphorylase (EC 2.7.7.23). Genes: glmU (DSOL_4214, A0A1Q8QLI1)
  alpha-D-glucosamine 1-phosphate + acetyl-CoA = N-acetyl-alpha-D-glucosamine 1-phosphate + CoA + H(+) [RHEA:13725]
  N-acetyl-alpha-D-glucosamine 1-phosphate + UTP + H(+) = UDP-N-acetyl-alpha-D-glucosamine + diphosphate [RHEA:13509]
